Carbohydrate-active enzymes of one genome, by CAZy family (locus or protein name [GenBank protein]).
Glycoside Hydrolases (GH) in 58 proteins; GlycosylTransferases (GT) in 182 proteins; Carbohydrate Esterases (CE) in 5 proteins; Carbohydrate-Binding Modules (CBM) in 12 proteins

GH1
  ACF3DW_19925 [XIA50519.1]
  ACF3DW_01070 [XIA53164.1]
  ACF3DW_31775 [XIA52669.1]
  ACF3DW_27910 [XIA51956.1]
GH2
  ACF3DW_19915 [XIA50517.1]
GH3
  ACF3DW_22745 [XIA51029.1]
GH5
  ACF3DW_31085 [XIA52542.1]
  ACF3DW_14135 (fragment) [XIA55563.1]
GH10
  ACF3DW_20570 [XIA50631.1]
  ACF3DW_18940 [XIA50336.1]
GH13
  ACF3DW_03715 (TreS) [XIA53666.1]
  ACF3DW_17720 [XIA50117.1]
  ACF3DW_23150 (fragment) [XIA51106.1]
  ACF3DW_30940 [XIA52515.1]
  ACF3DW_12520 [XIA55267.1]
  ACF3DW_00210 (fragment) [XIA53006.1]
  ACF3DW_03735 (TreY) [XIA53670.1]
GH13+CBM20
  ACF3DW_10915 [XIA56057.1]
GH15
  ACF3DW_15445 [XIA55810.1]
GH23
  ACF3DW_08005 [XIA54450.1]
GH31
  ACF3DW_03790 [XIA53681.1]
  ACF3DW_15855 [XIA55886.1]
  ACF3DW_26985 [XIA51795.1]
GH36
  ACF3DW_15150 [XIA55753.1]
GH38
  ACF3DW_21560 [XIA50812.1]
GH39
  ACF3DW_32340 [XIA52770.1]
GH43
  ACF3DW_04250 [XIA53767.1]
GH57
  ACF3DW_13740 [XIA55491.1]
  ACF3DW_05595 [XIA55997.1]
  ACF3DW_20070 [XIA50546.1]
GH65
  ACF3DW_26835 [XIA51768.1]
  ACF3DW_21630 (PgmB) [XIA50826.1]
GH77
  ACF3DW_09685 (MalQ) [XIA54752.1]
  ACF3DW_03710 (MalQ) [XIA53665.1]
GH100
  ACF3DW_10545 [XIA54913.1]
  ACF3DW_28470 (fragment) [XIA52067.1]
GH102
  ACF3DW_11400 [XIA56062.1]
  ACF3DW_33150 [XIA56257.1]
GH104
  ACF3DW_13925 [XIA55525.1]
GH116
  ACF3DW_04480 [XIA53811.1]
GH133
  ACF3DW_14050 [XIA55546.1]
GH140
  ACF3DW_28285 [XIA52030.1]
GH176
  ACF3DW_24455 [XIA51342.1]
  ACF3DW_26765 [XIA51754.1]
GHnc
  ACF3DW_04705 [XIA53851.1]
  ACF3DW_12515 [XIA55266.1]
  ACF3DW_25960 [XIA51607.1]
  ACF3DW_14495 [XIA55632.1]
  ACF3DW_28465 [XIA52066.1]
  ACF3DW_29650 [XIA52277.1]
  ACF3DW_19060 [XIA50360.1]
GT1
  ACF3DW_28175 [XIA52008.1]
  ACF3DW_00600 [XIA53075.1]
  ACF3DW_28170 [XIA52007.1]
  ACF3DW_33990 [XIA56505.1]
  ACF3DW_31170 [XIA52558.1]
  ACF3DW_27855 [XIA51947.1]
  ACF3DW_13345 [XIA55419.1]
GT2
  ACF3DW_10000 [XIA54810.1]
  ACF3DW_20605 [XIA50638.1]
  ACF3DW_09915 [XIA54795.1]
  ACF3DW_20250 [XIA50577.1]
  ACF3DW_14205 [XIA55576.1]
  ACF3DW_28840 [XIA52133.1]
  ACF3DW_09975 [XIA54806.1]
  ACF3DW_05075 [XIA53917.1]
  ACF3DW_20580 [XIA50633.1]
  ACF3DW_02570 [XIA53441.1]
  ACF3DW_19955 [XIA50525.1]
  ACF3DW_06285 [XIA54136.1]
  ACF3DW_28850 [XIA52135.1]
  ACF3DW_24090 [XIA51277.1]
  ACF3DW_16575 (fragment) [XIA56111.1]
  ACF3DW_30430 [XIA52420.1]
  ACF3DW_18170 [XIA56123.1]
  ACF3DW_24160 [XIA51288.1]
  ACF3DW_02565 [XIA53440.1]
  ACF3DW_11685 [XIA55119.1]
  ACF3DW_18915 [XIA50331.1]
  ACF3DW_06280 [XIA54135.1]
  ACF3DW_28185 [XIA52010.1]
  ACF3DW_18895 [XIA50328.1]
  ACF3DW_29810 [XIA52305.1]
  ACF3DW_06275 (HpsE) [XIA56006.1]
  ACF3DW_32275 (CruG) [XIA52757.1]
  ACF3DW_01850 [XIA53306.1]
  ACF3DW_24095 [XIA51278.1]
  ACF3DW_20625 [XIA50642.1]
  ACF3DW_02105 [XIA53354.1]
  ACF3DW_30420 [XIA52418.1]
  ACF3DW_04755 [XIA53861.1]
  ACF3DW_18430 [XIA50244.1]
  ACF3DW_18925 [XIA50333.1]
  ACF3DW_18535 (HpsN) [XIA50262.1]
  ACF3DW_18900 [XIA50329.1]
  ACF3DW_06305 [XIA54140.1]
  ACF3DW_14155 [XIA55567.1]
  ACF3DW_27320 [XIA51854.1]
  ACF3DW_09980 [XIA54807.1]
  ACF3DW_06270 (HpsE) [XIA56005.1]
  ACF3DW_33210 [XIA56259.1]
  ACF3DW_23600 [XIA56174.1]
  ACF3DW_14120 [XIA55560.1]
  ACF3DW_12930 [XIA55343.1]
  ACF3DW_16685 [XIA49923.1]
  ACF3DW_18935 [XIA50335.1]
  ACF3DW_14015 [XIA55539.1]
  ACF3DW_15560 [XIA55832.1]
  ACF3DW_29950 [XIA52331.1]
  ACF3DW_09965 [XIA54804.1]
GT2+GT2
  ACF3DW_10890 [XIA54977.1]
GT2+GT2+GT2+GT41
  ACF3DW_33330 (fragment) [XIA52943.1]
GT4
  ACF3DW_30415 [XIA52417.1]
  ACF3DW_23595 [XIA51188.1]
  ACF3DW_11150 (fragment) [XIA55025.1]
  ACF3DW_18920 [XIA50332.1]
  ACF3DW_19950 [XIA50524.1]
  ACF3DW_14255 [XIA55586.1]
  ACF3DW_32315 [XIA52765.1]
  ACF3DW_32345 [XIA52771.1]
  ACF3DW_14235 [XIA55582.1]
  ACF3DW_22595 [XIA51001.1]
  ACF3DW_01830 (fragment) [XIA53302.1]
  ACF3DW_01925 [XIA53321.1]
  ACF3DW_19285 [XIA50402.1]
  ACF3DW_30405 [XIA52415.1]
  ACF3DW_20010 [XIA50535.1]
  ACF3DW_09940 [XIA54799.1]
  ACF3DW_18495 (HpsP) [XIA50254.1]
  ACF3DW_30455 [XIA52425.1]
  ACF3DW_14245 [XIA55584.1]
  ACF3DW_22615 [XIA51005.1]
  ACF3DW_12440 [XIA55253.1]
  ACF3DW_26335 [XIA51670.1]
  ACF3DW_01935 (fragment) [XIA53323.1]
  ACF3DW_14880 [XIA55702.1]
  ACF3DW_19920 (GlF) [XIA50518.1]
  ACF3DW_14340 [XIA55602.1]
  ACF3DW_01315 [XIA53210.1]
  ACF3DW_30395 [XIA52413.1]
  ACF3DW_24125 [XIA51284.1]
  ACF3DW_21680 [XIA50836.1]
  ACF3DW_09985 [XIA54808.1]
  ACF3DW_14215 [XIA55578.1]
  ACF3DW_20595 [XIA50636.1]
  ACF3DW_00690 [XIA53092.1]
  ACF3DW_01400 [XIA53225.1]
  ACF3DW_01880 [XIA53312.1]
  ACF3DW_22340 [XIA50956.1]
  ACF3DW_30400 [XIA52414.1]
  ACF3DW_01920 [XIA53320.1]
  ACF3DW_22045 [XIA50904.1]
  ACF3DW_19235 [XIA50392.1]
  ACF3DW_14250 [XIA55585.1]
  ACF3DW_32235 [XIA52749.1]
  ACF3DW_18530 (HpsO) [XIA50261.1]
  ACF3DW_01860 [XIA53308.1]
  ACF3DW_32180 [XIA52739.1]
  ACF3DW_24120 [XIA51283.1]
  ACF3DW_28180 [XIA52009.1]
  ACF3DW_21635 [XIA50827.1]
  ACF3DW_10895 [XIA54978.1]
  ACF3DW_18425 [XIA50243.1]
  ACF3DW_32305 [XIA52763.1]
  ACF3DW_12070 [XIA55187.1]
  ACF3DW_22575 [XIA50997.1]
  ACF3DW_14210 [XIA55577.1]
  ACF3DW_22580 [XIA50998.1]
  ACF3DW_13595 [XIA55465.1]
  ACF3DW_09970 (fragment) [XIA54805.1]
  ACF3DW_01885 [XIA53313.1]
  ACF3DW_01390 [XIA53223.1]
  ACF3DW_16900 [XIA49963.1]
  ACF3DW_31025 [XIA52532.1]
  ACF3DW_19290 [XIA50403.1]
  ACF3DW_30460 [XIA52426.1]
  ACF3DW_01855 [XIA53307.1]
  ACF3DW_30425 [XIA52419.1]
  ACF3DW_18435 [XIA56128.1]
  ACF3DW_14225 [XIA55580.1]
  ACF3DW_20615 [XIA50640.1]
GT4+GT4
  ACF3DW_16565 [XIA49901.1]
GT5
  ACF3DW_31300 (GlgA) [XIA52584.1]
  ACF3DW_15235 (GlgA) [XIA55769.1]
GT8
  ACF3DW_09960 [XIA54803.1]
GT9
  ACF3DW_19230 (fragment) [XIA56136.1]
  ACF3DW_19250 [XIA50395.1]
  ACF3DW_19295 (fragment) [XIA50404.1]
  ACF3DW_19300 (fragment) [XIA50405.1]
  ACF3DW_10400 [XIA54887.1]
GT14
  ACF3DW_32330 [XIA52768.1]
GT19
  ACF3DW_11115 (LpxB) [XIA55018.1]
GT21
  ACF3DW_12820 [XIA55323.1]
GT25
  ACF3DW_24135 [XIA51286.1]
GT26
  ACF3DW_14100 [XIA55556.1]
  ACF3DW_24335 [XIA51320.1]
  ACF3DW_32350 [XIA56245.1]
  ACF3DW_17855 [XIA50141.1]
  ACF3DW_24170 [XIA51290.1]
  ACF3DW_20575 (fragment) [XIA50632.1]
GT28
  ACF3DW_25460 [XIA51519.1]
  ACF3DW_01160 (MurG) [XIA53182.1]
  ACF3DW_25465 (fragment) [XIA51520.1]
GT35
  ACF3DW_06205 (GlgP) [XIA54122.1]
  ACF3DW_23175 [XIA51110.1]
  ACF3DW_21590 (GlgP) [XIA50818.1]
GT39
  ACF3DW_05920 [XIA54068.1]
GT41
  ACF3DW_33325 (fragment) [XIA52942.1]
  ACF3DW_33310 [XIA52940.1]
  ACF3DW_23480 [XIA51168.1]
GT51
  ACF3DW_06630 [XIA54200.1]
  ACF3DW_05995 [XIA54083.1]
  ACF3DW_11735 [XIA55128.1]
  ACF3DW_29260 (fragment) [XIA52205.1]
GT119
  ACF3DW_23930 (RodA) [XIA51249.1]
  ACF3DW_15995 [XIA55910.1]
GT121
  ACF3DW_32335 [XIA52769.1]
  ACF3DW_15365 [XIA55794.1]
GTnc
  ACF3DW_24565 [XIA51363.1]
  ACF3DW_24145 [XIA51287.1]
  ACF3DW_20585 [XIA50634.1]
  ACF3DW_24580 [XIA51366.1]
  ACF3DW_01380 [XIA53221.1]
  ACF3DW_09285 [XIA54679.1]
  ACF3DW_09305 [XIA54681.1]
  ACF3DW_19255 [XIA50396.1]
  ACF3DW_14260 [XIA55587.1]
  ACF3DW_14265 [XIA55588.1]
  ACF3DW_22050 [XIA50905.1]
  ACF3DW_20600 [XIA50637.1]
  ACF3DW_00410 [XIA56267.1]
  ACF3DW_09100 [XIA54645.1]
CE4
  ACF3DW_28030 [XIA51980.1]
  ACF3DW_09310 [XIA54682.1]
CE9
  ACF3DW_10495 (NagA) [XIA54904.1]
CE11
  ACF3DW_11130 (LpxC) [XIA55021.1]
CEnc
  ACF3DW_23740 [XIA51216.1]
CBM8+GH51
  ACF3DW_32320 [XIA52766.1]
CBM13+CBM13
  ACF3DW_25520 [XIA51530.1]
CBM48+GH13
  ACF3DW_03730 (TreZ) [XIA53669.1]
  ACF3DW_34150 (GlgX) [XIA56532.1]
  ACF3DW_18385 [XIA50235.1]
  ACF3DW_26235 (GlgB) [XIA56202.1]
  ACF3DW_03725 (GlgX) [XIA53668.1]
  ACF3DW_11555 [XIA55095.1]
CBM50
  ACF3DW_32755 [XIA52844.1]
  ACF3DW_10375 [XIA56052.1]
CBM50+CBM50
  ACF3DW_05555 [XIA54005.1]

The entry described above is Chlorogloeopsis fritschii PCC 6912.